Target: BATF
Organism: Homo sapiens
Evidence: text mining, prediction, high-throughput screens or automatic expansion of pathway diagrams; not curated as such by hand
Identifier: Q16520
Protein name: Basic leucine zipper transcriptional factor ATF-like

Text-mined or predicted regulation:
AR (Androgen receptor) regulates transcription of BATF [HTRIdb, PAZAR, DoRothEA confidence D; PMID 20610535]
Transcription factors without a cited paper, each regulates transcription of BATF: ATF2, BATF, NFKB2, RBPJ, RELA, RELB, SPIB, STAT5B, TBX21, TCF7 [ReMap, DoRothEA confidence D]; CEBPB, EGR1, EP300, MAX, MYC, SMARCC1, SMC3, TFAP2A [ENCODE-distal]; CTCF, TFAP2C [ENCODE-distal, PAZAR, DoRothEA confidence D]; EBF1 [ENCODE-proximal, ReMap, DoRothEA confidence D]; ESR1, ETS1, FOS, FOXA1, GATA2, GATA3, HNF4A, STAT1 [PAZAR, DoRothEA confidence D]; NFKB1, RUNX3 [ARACNe-GTEx, ReMap, DoRothEA confidence C]